MapMan bin: Protein modification > phosphorylation > CMGC protein kinase superfamily > protein kinase (CLK/LAMMER)
Species: Pisum sativum
Database: MapMan bin assignment (PLAZA 5.0)
Identifier: 18.4.3.2
Parent bin: Protein modification > phosphorylation > CMGC protein kinase superfamily

Genes assigned to this bin (4):
- Psat0s3481g0080
- Psat4g061000
- Psat5g092280
- Psat5g117520
